LPS core biosynthesis in Microbulbifer yueqingensis

Class: Bacterial outer membrane biogenesis. Proteins placed by automatic annotation (unreviewed entries).

Member: lipid IVA 3-deoxy-D-manno-octulosonic acid transferase (EC 2.4.99.12). Genes: SAMN05216212_1424 (A0A1G8YAI4)
  lipid IVA (E. coli) + CMP-3-deoxy-beta-D-manno-octulosonate = alpha-Kdo-(2->6)-lipid IVA (E. coli) + CMP + H(+) [RHEA:28066]
